Organism: Clostridium scatologenes. Proteins placed by automatic annotation (unreviewed entries).

Member: ethanolamine ammonia-lyase (EC 4.3.1.7). Genes: eutB (CSCA_1623, A0A0E3JN14), eutC (CSCA_1622, A0A0E3M8V1)
  ethanolamine = acetaldehyde + NH4(+) [RHEA:15313]

Pathway: ethanolamine degradation (amine and polyamine degradation) in Clostridium scatologenes.
